Organism: Rathayibacter toxicus. Proteins placed by automatic annotation (unreviewed entries).

Member: coproporphyrin ferrochelatase (EC 4.99.1.9). Genes: cpfC (VT73_03015, A0A0U1PU89)
  Fe-coproporphyrin III + 2 H(+) = coproporphyrin III + Fe(2+) [RHEA:49572]

Pathway: protoheme biosynthesis (porphyrin-containing compound metabolism) in Rathayibacter toxicus.
